# Lipoic acid metabolism - Ovis aries (sheep)
KEGG pathway oas00785
Organism: Ovis aries (sheep) (Eukaryotes > Animals > Mammals > Artiodactyla)
Genes are placed on KEGG's reference pathway by orthology. The organism may not use every step.
Class: Metabolism > Metabolism of cofactors and vitamins

Pyruvate oxidation, pyruvate => acetyl-CoA (module M00307, complete in this genome)
Step 1: Pyruvate + Thiamin diphosphate => 2-(alpha-Hydroxyethyl)thiamine diphosphate. Pyruvate + Thiamin diphosphate <=> 2-(alpha-Hydroxyethyl)thiamine diphosphate + CO2 (R00014, EC 1.2.4.1). Catalysed by pyruvate dehydrogenase E1 component subunit alpha: 101103029, PDHA1 (101110118), PDHA2 (101113677); pyruvate dehydrogenase E1 component subunit beta: PDHB (101121975).
Step 2: 2-(alpha-Hydroxyethyl)thiamine diphosphate + Enzyme N6-(lipoyl)lysine <=> [Dihydrolipoyllysine-residue acetyltransferase] S-acetyldihydrolipoyllysine + Thiamin diphosphate (R03270, EC 1.2.4.1). Catalysed by pyruvate dehydrogenase E1 component subunit alpha: 101103029, PDHA1, PDHA2; pyruvate dehydrogenase E1 component subunit beta: PDHB.
Step 3: [Dihydrolipoyllysine-residue acetyltransferase] S-acetyldihydrolipoyllysine => Acetyl-CoA + Enzyme N6-(dihydrolipoyl)lysine. Acetyl-CoA + Enzyme N6-(dihydrolipoyl)lysine <=> CoA + [Dihydrolipoyllysine-residue acetyltransferase] S-acetyldihydrolipoyllysine (R02569, EC 2.3.1.12). Catalysed by pyruvate dehydrogenase E2 component (dihydrolipoyllysine-residue acetyltransferase): DLAT (101110965).
- Alternative to steps 1-3: Pyruvate => Acetyl-CoA. Pyruvate + CoA + NAD+ <=> Acetyl-CoA + CO2 + NADH + H+ (R00209, EC 1.2.1.104). Catalysed by pyruvate dehydrogenase E1 component subunit alpha: 101103029, PDHA1, PDHA2; pyruvate dehydrogenase E1 component subunit beta: PDHB; dihydrolipoyl dehydrogenase: DLD (101105152); pyruvate dehydrogenase E2 component (dihydrolipoyllysine-residue acetyltransferase): DLAT.
Step 4: Enzyme N6-(dihydrolipoyl)lysine <=> Enzyme N6-(lipoyl)lysine. Enzyme N6-(dihydrolipoyl)lysine + NAD+ <=> Enzyme N6-(lipoyl)lysine + NADH + H+ (R07618, EC 1.8.1.4). Catalysed by dihydrolipoyl dehydrogenase: DLD.

Glycine cleavage system (module M00621, complete in this genome)
Step 1: Glycine + Lipoylprotein <=> [Protein]-S8-aminomethyldihydrolipoyllysine + CO2 (R03425, EC 1.4.4.2). Catalysed by glycine cleavage system P protein (glycine dehydrogenase): GLDC (101117476).
Step 2: [Protein]-S8-aminomethyldihydrolipoyllysine + Tetrahydrofolate <=> Dihydrolipoylprotein + 5,10-Methylenetetrahydrofolate + Ammonia (R04125, EC 2.1.2.10). Catalysed by glycine cleavage system T protein (aminomethyltransferase): AMT (101104276).
Step 3: Dihydrolipoylprotein <=> Lipoylprotein. Dihydrolipoylprotein + NAD+ <=> Lipoylprotein + NADH + H+ (R03815, EC 1.8.1.4). Catalysed by dihydrolipoyl dehydrogenase: DLD.
Step 4: From the substrate of step 2: Glycine + Tetrahydrofolate => Ammonia + 5,10-Methylenetetrahydrofolate. Glycine + Tetrahydrofolate + NAD+ <=> 5,10-Methylenetetrahydrofolate + Ammonia + CO2 + NADH + H+ (R01221, EC 1.4.1.27). Catalysed by glycine cleavage system P protein (glycine dehydrogenase): GLDC; dihydrolipoyl dehydrogenase: DLD; glycine cleavage system T protein (aminomethyltransferase): AMT; glycine cleavage system H protein: 101110116, GCSH (101120772), 114113596, 114113605, 114116451.

Lipoic acid biosynthesis, animals and bacteria, octanoyl-ACP => dihydrolipoyl-H => dihydrolipoyl-E2 (module M00883, complete in this genome)
Step 1: Octanoyl-[acp] => [Glycine cleavage system H]-N6-octanoyl-L-lysine. Octanoyl-[acp] + Glycine cleavage system H <=> [Glycine cleavage system H]-N6-octanoyl-L-lysine + Acyl-carrier protein (R12428, EC 2.3.1.181). Catalysed by lipoyl(octanoyl) transferase 2: LIPT2 (101105357).
Step 2: [Glycine cleavage system H]-N6-octanoyl-L-lysine => Dihydrolipoylprotein. [Glycine cleavage system H]-N6-octanoyl-L-lysine + [Fe-S] cluster scaffold protein carrying a [4Fe-4S]2+ cluster + 2 S-Adenosyl-L-methionine + 2 Reduced [2Fe-2S] ferredoxin + 8 H+ <=> Dihydrolipoylprotein + [Fe-S] cluster scaffold protein + 2 Hydrogen sulfide + 4 Fe2+ + 2 L-Methionine + 2 5'-Deoxyadenosine + 2 Oxidized [2Fe-2S] ferredoxin (R12424, EC 2.8.1.8). Catalysed by lipoyl synthase: LIAS (101113851).
Step 3: Dihydrolipoylprotein => Enzyme N6-(dihydrolipoyl)lysine. Dihydrolipoylprotein + Lipoyl-carrier protein E2 <=> Glycine cleavage system H + Enzyme N6-(dihydrolipoyl)lysine (R12432, EC 2.3.1.204). Catalysed by lipoyltransferase 1: LIPT1 (101107774).

Lipoic acid biosynthesis, plants and bacteria, octanoyl-ACP => dihydrolipoyl-E2/H (module M00881, partly present)
Step 1: Octanoyl-[acp] => [Lipoyl-carrier protein E2]-N6-octanoyl-L-lysine. Octanoyl-[acp] + Lipoyl-carrier protein E2 <=> [Lipoyl-carrier protein E2]-N6-octanoyl-L-lysine + Acyl-carrier protein (R12427, EC 2.3.1.181). Catalysed by lipoyltransferase 1: LIPT1.
Step 2: [Lipoyl-carrier protein E2]-N6-octanoyl-L-lysine => Enzyme N6-(dihydrolipoyl)lysine. [Lipoyl-carrier protein E2]-N6-octanoyl-L-lysine + [Fe-S] cluster scaffold protein carrying a [4Fe-4S]2+ cluster + 2 S-Adenosyl-L-methionine + 2 Reduced [2Fe-2S] ferredoxin + 8 H+ <=> Enzyme N6-(dihydrolipoyl)lysine + [Fe-S] cluster scaffold protein + 2 Hydrogen sulfide + 4 Fe2+ + 2 L-Methionine + 2 5'-Deoxyadenosine + 2 Oxidized [2Fe-2S] ferredoxin (R12423, EC 2.8.1.8). Catalysed by lipoyl synthase: LIAS.
Step 3: From the substrate of step 1: Octanoyl-[acp] => [Glycine cleavage system H]-N6-octanoyl-L-lysine. Reaction R12428 (LIPT2), as in step 1 of module M00883.
Step 4: [Glycine cleavage system H]-N6-octanoyl-L-lysine => Dihydrolipoylprotein. Reaction R12424 (LIAS), as in step 2 of module M00883.

Further reactions
- Links Enzyme N6-(dihydrolipoyl)lysine + 2-Methylpropanoyl-CoA and [Dihydrolipoyllysine-residue (2-methylpropanoyl)transferase] S-(2-methylpropanoyl)dihydrolipoyllysine. 2-Methylpropanoyl-CoA + Enzyme N6-(dihydrolipoyl)lysine <=> CoA + [Dihydrolipoyllysine-residue (2-methylpropanoyl)transferase] S-(2-methylpropanoyl)dihydrolipoyllysine (R02662, EC 2.3.1.168). Catalysed by 2-oxoisovalerate dehydrogenase E2 component (dihydrolipoyl transacylase): DBT (101120981), 105602405.
- Links Enzyme N6-(dihydrolipoyl)lysine + (S)-2-Methylbutanoyl-CoA and [Dihydrolipoyllysine-residue (2-methylpropanoyl)transferase] S-(2-methylbutanoyl)dihydrolipoyllysine. (S)-2-Methylbutanoyl-CoA + Enzyme N6-(dihydrolipoyl)lysine <=> CoA + [Dihydrolipoyllysine-residue (2-methylpropanoyl)transferase] S-(2-methylbutanoyl)dihydrolipoyllysine (R03174, EC 2.3.1.168). Catalysed by 2-oxoisovalerate dehydrogenase E2 component (dihydrolipoyl transacylase): DBT, 105602405.
- Links Enzyme N6-(dihydrolipoyl)lysine + 3-Methylbutanoyl-CoA and [Dihydrolipoyllysine-residue (2-methylpropanoyl)transferase] S-(3-methylbutanoyl)dihydrolipoyllysine. 3-Methylbutanoyl-CoA + Enzyme N6-(dihydrolipoyl)lysine <=> CoA + [Dihydrolipoyllysine-residue (2-methylpropanoyl)transferase] S-(3-methylbutanoyl)dihydrolipoyllysine (R04097, EC 2.3.1.168). Catalysed by 2-oxoisovalerate dehydrogenase E2 component (dihydrolipoyl transacylase): DBT, 105602405.
- 2-Oxoglutarate + Thiamin diphosphate => 3-Carboxy-1-hydroxypropyl-ThPP. 2-Oxoglutarate + Thiamin diphosphate <=> 3-Carboxy-1-hydroxypropyl-ThPP + CO2 (R00621, EC 1.2.4.2). Catalysed by 2-oxoglutarate dehydrogenase E1 component: OGDH (101115360), OGDHL (101118331).
- 3-Carboxy-1-hydroxypropyl-ThPP + Enzyme N6-(lipoyl)lysine <=> [Dihydrolipoyllysine-residue succinyltransferase] S-succinyldihydrolipoyllysine + Thiamin diphosphate (R03316, EC 1.2.4.2). Catalysed by 2-oxoglutarate dehydrogenase E1 component: OGDH, OGDHL.
- Links Thiamin diphosphate + 3-Methyl-2-oxobutanoic acid and 2-Methyl-1-hydroxypropyl-ThPP. 3-Methyl-2-oxobutanoic acid + Thiamin diphosphate <=> 2-Methyl-1-hydroxypropyl-ThPP + CO2 (R07599, EC 1.2.4.4). Catalysed by 2-oxoisovalerate dehydrogenase E1 component subunit alpha: BCKDHA (100145857); 2-oxoisovalerate dehydrogenase E1 component subunit beta: BCKDHB (101113939).
- Links 2-Methyl-1-hydroxypropyl-ThPP + Enzyme N6-(lipoyl)lysine and Thiamin diphosphate + [Dihydrolipoyllysine-residue (2-methylpropanoyl)transferase] S-(2-methylpropanoyl)dihydrolipoyllysine. 2-Methyl-1-hydroxypropyl-ThPP + Enzyme N6-(lipoyl)lysine <=> [Dihydrolipoyllysine-residue (2-methylpropanoyl)transferase] S-(2-methylpropanoyl)dihydrolipoyllysine + Thiamin diphosphate (R07600, EC 1.2.4.4). Catalysed by 2-oxoisovalerate dehydrogenase E1 component subunit alpha: BCKDHA; 2-oxoisovalerate dehydrogenase E1 component subunit beta: BCKDHB.
- Links Thiamin diphosphate + 4-Methyl-2-oxopentanoate and 3-Methyl-1-hydroxybutyl-ThPP. 4-Methyl-2-oxopentanoate + Thiamin diphosphate <=> 3-Methyl-1-hydroxybutyl-ThPP + CO2 (R07601, EC 1.2.4.4). Catalysed by 2-oxoisovalerate dehydrogenase E1 component subunit alpha: BCKDHA; 2-oxoisovalerate dehydrogenase E1 component subunit beta: BCKDHB.
- Links 3-Methyl-1-hydroxybutyl-ThPP + Enzyme N6-(lipoyl)lysine and Thiamin diphosphate + [Dihydrolipoyllysine-residue (2-methylpropanoyl)transferase] S-(3-methylbutanoyl)dihydrolipoyllysine. 3-Methyl-1-hydroxybutyl-ThPP + Enzyme N6-(lipoyl)lysine <=> [Dihydrolipoyllysine-residue (2-methylpropanoyl)transferase] S-(3-methylbutanoyl)dihydrolipoyllysine + Thiamin diphosphate (R07602, EC 1.2.4.4). Catalysed by 2-oxoisovalerate dehydrogenase E1 component subunit alpha: BCKDHA; 2-oxoisovalerate dehydrogenase E1 component subunit beta: BCKDHB.
- Links Thiamin diphosphate + (S)-3-Methyl-2-oxopentanoic acid and 2-Methyl-1-hydroxybutyl-ThPP. (S)-3-Methyl-2-oxopentanoic acid + Thiamin diphosphate <=> 2-Methyl-1-hydroxybutyl-ThPP + CO2 (R07603, EC 1.2.4.4). Catalysed by 2-oxoisovalerate dehydrogenase E1 component subunit alpha: BCKDHA; 2-oxoisovalerate dehydrogenase E1 component subunit beta: BCKDHB.
- Links 2-Methyl-1-hydroxybutyl-ThPP + Enzyme N6-(lipoyl)lysine and Thiamin diphosphate + [Dihydrolipoyllysine-residue (2-methylpropanoyl)transferase] S-(2-methylbutanoyl)dihydrolipoyllysine. 2-Methyl-1-hydroxybutyl-ThPP + Enzyme N6-(lipoyl)lysine <=> [Dihydrolipoyllysine-residue (2-methylpropanoyl)transferase] S-(2-methylbutanoyl)dihydrolipoyllysine + Thiamin diphosphate (R07604, EC 1.2.4.4). Catalysed by 2-oxoisovalerate dehydrogenase E1 component subunit alpha: BCKDHA; 2-oxoisovalerate dehydrogenase E1 component subunit beta: BCKDHB.
- Thiamin diphosphate + 2-Oxoadipate => 4-Carboxy-1-hydroxybutyryl-ThPP. 2-Oxoadipate + Thiamin diphosphate <=> 4-Carboxy-1-hydroxybutyryl-ThPP + CO2 (R13166, EC 1.2.4.-). Catalysed by 2-oxoadipate dehydrogenase E1 component: DHTKD1 (101117008).
- 4-Carboxy-1-hydroxybutyryl-ThPP + Enzyme N6-(lipoyl)lysine <=> [Dihydrolipoyllysine-residue succinyltransferase] S-glutaryldihydrolipoyllysine + Thiamin diphosphate (R13167, EC 1.2.4.-). Catalysed by 2-oxoadipate dehydrogenase E1 component: DHTKD1.
- [Dihydrolipoyllysine-residue succinyltransferase] S-glutaryldihydrolipoyllysine => Enzyme N6-(dihydrolipoyl)lysine + Glutaryl-CoA. Glutaryl-CoA + Enzyme N6-(dihydrolipoyl)lysine <=> CoA + [Dihydrolipoyllysine-residue succinyltransferase] S-glutaryldihydrolipoyllysine (R02571, EC 2.3.1.61). Catalysed by 2-oxoglutarate dehydrogenase E2 component (dihydrolipoamide succinyltransferase): DLST (101108658).
- [Dihydrolipoyllysine-residue succinyltransferase] S-succinyldihydrolipoyllysine => Succinyl-CoA + Enzyme N6-(dihydrolipoyl)lysine. Succinyl-CoA + Enzyme N6-(dihydrolipoyl)lysine <=> CoA + [Dihydrolipoyllysine-residue succinyltransferase] S-succinyldihydrolipoyllysine (R02570, EC 2.3.1.61). Catalysed by 2-oxoglutarate dehydrogenase E2 component (dihydrolipoamide succinyltransferase): DLST.
- (R)-Lipoate => Lipoyl-AMP. ATP + (R)-Lipoate <=> Diphosphate + Lipoyl-AMP (R07770, EC 6.3.1.20). Catalysed by medium-chain acyl-CoA ligase / lipoate-activating enzyme: ACSM1 (101120375).
- Lipoyl-AMP => Enzyme N6-(lipoyl)lysine. Lipoyl-AMP + Lipoyl-carrier protein E2 <=> Enzyme N6-(lipoyl)lysine + AMP (R12450). Catalysed by lipoyltransferase 1: LIPT1.

Modules complete in this genome
- Glycine cleavage system (M00621)
- Pyruvate oxidation, pyruvate => acetyl-CoA (M00307)
- Lipoic acid biosynthesis, eukaryotes, octanoyl-ACP => dihydrolipoyl-H (M00882)
- Lipoic acid biosynthesis, animals and bacteria, octanoyl-ACP => dihydrolipoyl-H => dihydrolipoyl-E2 (M00883)
